L-arginine biosynthesis in Trinickia soli

Class: Amino-acid biosynthesis. Proteins placed by automatic annotation (unreviewed entries).

Sub-pathway: N(2)-acetyl-L-ornithine from L-glutamate
Step 1 of 4: amino-acid N-acetyltransferase (EC 2.3.1.1). Genes: argA (C0Z19_25205, A0A2N7VIJ9)
  L-glutamate + acetyl-CoA = N-acetyl-L-glutamate + CoA + H(+) [RHEA:24292]
Step 1 of 4: amino-acid N-acetyltransferase (EC 2.3.1.1); glutamate N-acetyltransferase (EC 2.3.1.35). Genes: argJ (C0Z19_09635, A0A2N7W8R8)
  L-glutamate + acetyl-CoA = N-acetyl-L-glutamate + CoA + H(+) [RHEA:24292]
  N(2)-acetyl-L-ornithine + L-glutamate = N-acetyl-L-glutamate + L-ornithine [RHEA:15349]
Step 2 of 4: acetylglutamate kinase (EC 2.7.2.8). Genes: argB (C0Z19_23525, A0A2N7VLI6)
  N-acetyl-L-glutamate + ATP = N-acetyl-L-glutamyl 5-phosphate + ADP [RHEA:14629]
Step 3 of 4: N-acetyl-gamma-glutamyl-phosphate reductase (EC 1.2.1.38). Genes: argC (C0Z19_23875, A0A2N7VKQ9)
  N-acetyl-L-glutamate 5-semialdehyde + phosphate + NADP(+) = N-acetyl-L-glutamyl 5-phosphate + NADPH + H(+) [RHEA:21588]
Step 4 of 4: acetylornithine transaminase (EC 2.6.1.11). Genes: argD (C0Z19_26790, A0A2N7VFL4), argD (C0Z19_12425, A0A2N7W5F0)
  N(2)-acetyl-L-ornithine + 2-oxoglutarate = N-acetyl-L-glutamate 5-semialdehyde + L-glutamate [RHEA:18049]

Sub-pathway: carbamoyl phosphate from bicarbonate
Step 1 of 1: carbamoyl-phosphate synthase (glutamine-hydrolyzing) (EC 6.3.5.5). Genes: carA (C0Z19_20395, A0A2N7VT29)
  hydrogencarbonate + L-glutamine + 2 ATP + H2O = carbamoyl phosphate + L-glutamate + 2 ADP + phosphate + 2 H(+) [RHEA:18633]
  L-glutamine + H2O = L-glutamate + NH4(+) [RHEA:15889]
Step 1 of 1: carbamoyl-phosphate synthase (glutamine-hydrolyzing) (EC 6.3.5.5); carbamoyl-phosphate synthase (ammonia) (EC 6.3.4.16). Genes: carB (C0Z19_20390, A0A2N7VSZ2)
  hydrogencarbonate + L-glutamine + 2 ATP + H2O = carbamoyl phosphate + L-glutamate + 2 ADP + phosphate + 2 H(+) [RHEA:18633]
  hydrogencarbonate + NH4(+) + 2 ATP = carbamoyl phosphate + 2 ADP + phosphate + 2 H(+) [RHEA:18029]

Sub-pathway: L-arginine from L-ornithine and carbamoyl phosphate
Step 1 of 3: ornithine carbamoyltransferase (EC 2.1.3.3). Genes: argF (C0Z19_05960, A0A2N7WAR8)
  carbamoyl phosphate + L-ornithine = L-citrulline + phosphate + H(+) [RHEA:19513]
Step 2 of 3: argininosuccinate synthase (EC 6.3.4.5). Genes: argG (C0Z19_21195, A0A2N7VQY2)
  L-citrulline + L-aspartate + ATP = 2-(N(omega)-L-arginino)succinate + AMP + diphosphate + H(+) [RHEA:10932]
Step 3 of 3: argininosuccinate lyase (EC 4.3.2.1). Genes: argH (C0Z19_16595, A0A2N7W0G6)
  2-(N(omega)-L-arginino)succinate = fumarate + L-arginine [RHEA:24020]
